# Butanoate metabolism - Thomasclavelia spiroformis
KEGG pathway tsf00650
Organism: Thomasclavelia spiroformis (Prokaryotes > Bacteria > other Bacillota > Thomasclavelia)
Derived from the reference map by orthology, which does not show that the pathway is active here.
Class: Metabolism > Carbohydrate metabolism

Reactions:
* Pyruvate => Acetyl-CoA. Acetyl-CoA + Formate <=> CoA + Pyruvate (R00212, EC 2.3.1.54). Catalysed by formate C-acetyltransferase: pflB (NQ543_01835).
* Pyruvate => (S)-2-Acetolactate. (S)-2-Acetolactate + CO2 <=> 2 Pyruvate (R00226, EC 2.2.1.6). Catalysed by acetolactate synthase I/II/III large subunit: ilvB (NQ543_11600); acetolactate synthase I/III small subunit: ilvN (NQ543_11630).
* Pyruvate => Acetyl-CoA. 2 Reduced ferredoxin + Acetyl-CoA + CO2 + 2 H+ <=> 2 Oxidized ferredoxin + Pyruvate + CoA (R01196, EC 1.2.7.1). Catalysed by pyruvate-ferredoxin/flavodoxin oxidoreductase: nifJ (NQ543_08685).
* Butanal => Butanoyl-CoA. Butanal + CoA + NAD+ <=> Butanoyl-CoA + NADH + H+ (R01172, EC 1.2.1.10). Catalysed by acetaldehyde dehydrogenase / alcohol dehydrogenase: adhE (NQ543_10885).
